Peptidoglycan recycling in Sphingomonas yantingensis

Class: Cell wall biogenesis. Proteins placed by automatic annotation (unreviewed entries).

Member: anhydro-N-acetylmuramic acid kinase (EC 2.7.1.170). Genes: anmK (FHR19_002933, A0A7W9EIU8)
  1,6-anhydro-N-acetyl-beta-muramate + ATP + H2O = N-acetyl-D-muramate 6-phosphate + ADP + H(+) [RHEA:24952]
